MapMan bin: Cellular respiration > tricarboxylic acid cycle > succinate dehydrogenase complex > assembly > flavinylation factor (SDHAF2)
Species: Marchantia polymorpha
Database: MapMan bin assignment (PLAZA 5.0)
Identifier: 2.3.6.2.1
Parent bin: Cellular respiration > tricarboxylic acid cycle > succinate dehydrogenase complex > assembly

Genes assigned to this bin (1):
- Mapoly0022s0036
